CMP-3-deoxy-D-manno-octulosonate biosynthesis in Pseudomonas mucidolens

Class: Nucleotide-sugar biosynthesis. Proteins placed by automatic annotation (unreviewed entries).

Sub-pathway: CMP-3-deoxy-D-manno-octulosonate from 3-deoxy-D-manno-octulosonate and CTP
Step 1 of 1: 3-deoxy-manno-octulosonate cytidylyltransferase (EC 2.7.7.38). Genes: kdsB (SAMN05216202_3162, A0A1H2N7E7)
  3-deoxy-alpha-D-manno-oct-2-ulosonate + CTP = CMP-3-deoxy-beta-D-manno-octulosonate + diphosphate [RHEA:23448]
